L-arginine biosynthesis in Corynebacterium pseudotuberculosis C231

Class: Amino-acid biosynthesis. Proteins placed by automatic annotation (unreviewed entries).

Sub-pathway: N(2)-acetyl-L-ornithine from L-glutamate
Step 1 of 4: amino-acid N-acetyltransferase (EC 2.3.1.1); glutamate N-acetyltransferase (EC 2.3.1.35). Genes: argJ (CPC231_04780, D9QA51)
  L-glutamate + acetyl-CoA = N-acetyl-L-glutamate + CoA + H(+) [RHEA:24292]
  N(2)-acetyl-L-ornithine + L-glutamate = N-acetyl-L-glutamate + L-ornithine [RHEA:15349]
Step 2 of 4: acetylglutamate kinase (EC 2.7.2.8). Genes: argB (CPC231_04785, D9QA52)
  N-acetyl-L-glutamate + ATP = N-acetyl-L-glutamyl 5-phosphate + ADP [RHEA:14629]
Step 3 of 4: N-acetyl-gamma-glutamyl-phosphate reductase (EC 1.2.1.38). Genes: argC (CPC231_04775, D9QA50)
  N-acetyl-L-glutamate 5-semialdehyde + phosphate + NADP(+) = N-acetyl-L-glutamyl 5-phosphate + NADPH + H(+) [RHEA:21588]
Step 4 of 4: acetylornithine transaminase (EC 2.6.1.11). Genes: argD (CPC231_04790, D9QA53)
  N(2)-acetyl-L-ornithine + 2-oxoglutarate = N-acetyl-L-glutamate 5-semialdehyde + L-glutamate [RHEA:18049]

Sub-pathway: carbamoyl phosphate from bicarbonate
Step 1 of 1: carbamoyl-phosphate synthase (glutamine-hydrolyzing) (EC 6.3.5.5). Genes: carA (CPC231_05705, D9QAM8)
  hydrogencarbonate + L-glutamine + 2 ATP + H2O = carbamoyl phosphate + L-glutamate + 2 ADP + phosphate + 2 H(+) [RHEA:18633]
  L-glutamine + H2O = L-glutamate + NH4(+) [RHEA:15889]
Step 1 of 1: carbamoyl-phosphate synthase (glutamine-hydrolyzing) (EC 6.3.5.5); carbamoyl-phosphate synthase (ammonia) (EC 6.3.4.16). Genes: carB (CPC231_05700, D9QAM7)
  hydrogencarbonate + L-glutamine + 2 ATP + H2O = carbamoyl phosphate + L-glutamate + 2 ADP + phosphate + 2 H(+) [RHEA:18633]
  hydrogencarbonate + NH4(+) + 2 ATP = carbamoyl phosphate + 2 ADP + phosphate + 2 H(+) [RHEA:18029]

Sub-pathway: L-arginine from L-ornithine and carbamoyl phosphate
Step 2 of 3: argininosuccinate synthase (EC 6.3.4.5). Genes: argG (CPC231_04805, D9QA56)
  L-citrulline + L-aspartate + ATP = 2-(N(omega)-L-arginino)succinate + AMP + diphosphate + H(+) [RHEA:10932]
Step 3 of 3: argininosuccinate lyase (EC 4.3.2.1). Genes: argH (CPC231_04810, D9QA57)
  2-(N(omega)-L-arginino)succinate = fumarate + L-arginine [RHEA:24020]

Not placed at a step:
Other members. Genes: argR (CPC231_04800, D9QA55)
